Organism: Campylorhamphus procurvoides. Proteins placed by automatic annotation (unreviewed entries).

Other members. Genes: Cox6a1 (CAMPRO_R04405, A0A851LZ61), Cox7b (CAMPRO_R12732, A0A851M8B2), Cox4i1 (CAMPRO_R09493, A0A851MX75), Cox5a (CAMPRO_R00446, A0A851N3L5)

Pathway: oxidative phosphorylation (energy metabolism) in Campylorhamphus procurvoides.
